A KEGG organism pathway
Organism: Kwoniella shandongensis (Eukaryotes > Fungi > Basidiomycetes > Tremellomycetes)
Derived from the reference map by orthology, which does not show that the pathway is active here.
Only part of this genome's gene assignments is listed here.

Reaction sequence 1 (genes listed for only part of it)
1. GTP => 2,5-Diamino-6-(5-phospho-D-ribosylamino)pyrimidin-4(3H)-one. GTP + 4 H2O <=> Formate + 2,5-Diamino-6-(5-phospho-D-ribosylamino)pyrimidin-4(3H)-one + 2 Orthophosphate (R00425, EC 3.5.4.25). Catalysed by GTP cyclohydrolase II: CI109_101067 (43586836).
2. 2,5-Diamino-6-(5-phospho-D-ribosylamino)pyrimidin-4(3H)-one => 5-Amino-6-(5'-phosphoribosylamino)uracil. Reaction R03459.
3. 5-Amino-6-(5'-phosphoribosylamino)uracil => 5-Amino-6-(5'-phospho-D-ribitylamino)uracil. Reaction R03458.
4. 5-Amino-6-(5'-phospho-D-ribitylamino)uracil => 5-Amino-6-(1-D-ribitylamino)uracil. Reaction R07280.
5. New starting compound: D-Ribulose 5-phosphate => L-3,4-Dihydroxybutan-2-one 4-phosphate. D-Ribulose 5-phosphate <=> L-3,4-Dihydroxybutan-2-one 4-phosphate + Formate (R07281, EC 4.1.99.12). Catalysed by 3,4-dihydroxy 2-butanone 4-phosphate synthase: CI109_104545 (43590857).
6. 5-Amino-6-(1-D-ribitylamino)uracil + L-3,4-Dihydroxybutan-2-one 4-phosphate => 6,7-Dimethyl-8-(D-ribityl)lumazine. 5-Amino-6-(1-D-ribitylamino)uracil + L-3,4-Dihydroxybutan-2-one 4-phosphate <=> 6,7-Dimethyl-8-(D-ribityl)lumazine + 2 H2O + Orthophosphate (R04457, EC 2.5.1.78). Catalysed by 6,7-dimethyl-8-ribityllumazine synthase: CI109_105612 (43587628).
7. 6,7-Dimethyl-8-(D-ribityl)lumazine => Riboflavin. 2 6,7-Dimethyl-8-(D-ribityl)lumazine <=> Riboflavin + 5-Amino-6-(1-D-ribitylamino)uracil (R00066, EC 2.5.1.9). Catalysed by riboflavin synthase: CI109_102597 (43590474).
8. Riboflavin => FMN. ATP + Riboflavin <=> ADP + FMN (R00549, EC 2.7.1.26). Catalysed by riboflavin kinase: CI109_102627 (43590504).
9. FMN => FAD. Reaction R00161.

Name of this pathway: Riboflavin metabolism - Kwoniella shandongensis
KEGG pathway ksn00740
Class: Metabolism > Metabolism of cofactors and vitamins
